Polypeptide chain elongation in Photobacterium indicum

Class: Protein biosynthesis. Proteins placed by automatic annotation (unreviewed entries).

Other members. Genes: efp (C9J47_24900, A0A2T3L1S7)
